Olfactory transduction - Neogale vison (American mink)
KEGG pathway nvs04740
Organism: Neogale vison (American mink) (Eukaryotes > Animals > Mammals > Carnivora)
The steps and any description are KEGG's general ones. This genome's genes are matched to them by orthology.
Class: Organismal Systems > Sensory system

Within the compact cilia of the olfactory receptor neurons (ORNs) a cascade of enzymatic activity transduces the binding of an odorant molecule to a receptor into an electrical signal that can be transmitted to the brain. Odorant molecules bind to a receptor protein (R) coupled to an olfactory specific Gs-protein (G) and activate a type III adenylyl cyclase (AC), increasing intracellular cAMP levels. cAMP targets an olfactory-specific cyclic-nucleotide gated ion channel (CNG), allowing cations, particularly Na and Ca, to flow down their electrochemical gradients into the cell, depolarizing the ORN. Furthermore, the Ca entering the cell is able to activate a Ca-activated Cl channel, which would allow Cl to flow out of the cell, thus further increasing the depolarization. Elevated intracellular Ca causes adaptation by at least two different molecular steps: inhibition of the activity of adenylyl cyclase via CAMKII-dependent phosphorylation and down-regulation of the affinity of the CNG channel to cAMP.

Interactions and regulation (reference wiring, genes placed by orthology):
* 122914002 [OLFR]/122914246 [OLFR] activates GNAL group (GNAL, GNB1, GNG7, GNG13).
* GNAL group activates ADCY3.
* ADCY3 activates 3',5'-Cyclic AMP.
* 3',5'-Cyclic AMP activates CNGA2/CNGA4/CNGB1.
* Calcium cation activates ANO2.
* Calcium cation activates NCALD by binding.
* NCALD activates GUCY2D/122913491 [GUCY2D_E].
* GUCY2D/122913491 [GUCY2D_E] activates 3',5'-Cyclic GMP.
* 3',5'-Cyclic GMP activates PRKG1/PRKG2 and CNGA3.
* GRK3/GRK2 inhibits 122914002 [OLFR]/122914246 [OLFR] by phosphorylation.
* 3',5'-Cyclic AMP activates PRKACB/PRKACA.
* PRKACB/PRKACA inhibits 122914002 [OLFR]/122914246 [OLFR] by phosphorylation.
* ARRB2/ARRB1 inhibits 122914002 [OLFR]/122914246 [OLFR] by phosphorylation.
* RGS2 inhibits ADCY3.
* 3',5'-Cyclic GMP activates PDE2A.
* Calcium cation activates CALML3 group (CALML3, CALML4, CALM1, CALML6, CALM3, CALM2, 122891509 [CALM]) by binding.
* CALML3 group inhibits CNGA2/CNGA4/CNGB1.
* CALML3 group activates CAMK2D group (CAMK2D, CAMK2A, CAMK2G, CAMK2B) and PDE1B/PDE1A/PDE1C.
* CAMK2D group inhibits ADCY3 by phosphorylation.

Genes:
* GRK3 (122903308): beta-adrenergic receptor kinase 2 [K00910; EC 2.7.11.15]
* GRK2 (122913175): beta-adrenergic receptor kinase 1 [K00910; EC 2.7.11.15]
* 122891509: calmodulin-like [K02183]
* CALML3 (122891793): calmodulin-like protein 3 [K02183]
* CALML4 (122893865): calmodulin-like protein 4 [K02183]
* CALM1 (122894399): calmodulin-1 [K02183]
* CALML6 (122898670): calmodulin-like protein 6 [K02183]
* CALM3 (122911918): calmodulin-3 [K02183]
* CALM2 (122916371): calmodulin-2 [K02183]
* 122914002: olfactory receptor 6M1 [K04257]
* 122914246: olfactory receptor 52W1 [K04257]
* PRKACB (122900129): cAMP-dependent protein kinase catalytic subunit beta isoform X1 [K04345; EC 2.7.11.11]
* PRKACA (122909651): cAMP-dependent protein kinase catalytic subunit alpha [K04345; EC 2.7.11.11]
* ARRB2 (122906677): beta-arrestin-2 isoform X1 [K04439]
* ARRB1 (122912577): beta-arrestin-1 isoform X1 [K04439]
* CAMK2D (122889234): calcium/calmodulin-dependent protein kinase type II subunit delta isoform X1 [K04515; EC 2.7.11.17]
* CAMK2A (122894107): calcium/calmodulin-dependent protein kinase type II subunit alpha isoform X1 [K04515; EC 2.7.11.17]
* CAMK2G (122900805): calcium/calmodulin-dependent protein kinase type II subunit gamma isoform X1 [K04515; EC 2.7.11.17]
* CAMK2B (122904673): calcium/calmodulin-dependent protein kinase type II subunit beta isoform X1 [K04515; EC 2.7.11.17]
* GNB1 (122899348): guanine nucleotide-binding protein G(I)/G(S)/G(T) subunit beta-1 [K04536]
* GNG7 (122909910): guanine nucleotide-binding protein G(I)/G(S)/G(O) subunit gamma-7 [K04543]
* GNG13 (122895413): guanine nucleotide-binding protein G(I)/G(S)/G(O) subunit gamma-13 [K04547]
* GNAL (122903126): guanine nucleotide-binding protein G(olf) subunit alpha isoform X1 [K04633]
* CNGA2 (122897330): cyclic nucleotide gated channel alpha 2 [K04949]
* CNGA3 (122915689): cyclic nucleotide gated channel alpha 3 [K04950]
* CNGA4 (122912665): cyclic nucleotide gated channel alpha 4 [K04951]
* CNGB1 (122913775): cyclic nucleotide gated channel beta 1 [K04952]
* SLC8A3 (122893739): sodium/calcium exchanger 3 isoform X1 [K05849]
* SLC8A2 (122911896): sodium/calcium exchanger 2 [K05849]
* SLC8A1 (122915128): sodium/calcium exchanger 1 isoform X1 [K05849]
* PRKG1 (122900680): cGMP-dependent protein kinase 1 isoform X1 [K07376; EC 2.7.11.12]
* ADCY3 (122915263): adenylate cyclase type 3 [K08043; EC 4.6.1.1]
* GUCY2D (122907776): retinal guanylyl cyclase 1 [K12321; EC 4.6.1.2]
* 122913491: guanylate cyclase D-like [K12321; EC 4.6.1.2]
* SLC24A4 (122893761): sodium/potassium/calcium exchanger 4 isoform X1 [K13752]
* PDE1B (122891453): calcium/calmodulin-dependent 3',5'-cyclic nucleotide phosphodiesterase 1B isoform X1 [K13755; EC 3.1.4.17]
* PDE1A (122902655): calcium/calmodulin-dependent 3',5'-cyclic nucleotide phosphodiesterase 1A isoform X1 [K13755; EC 3.1.4.17]
* PDE1C (122904963): calcium/calmodulin-dependent 3',5'-cyclic nucleotide phosphodiesterase 1C isoform X1 [K13755; EC 3.1.4.17]
* RGS2 (122918107): regulator of G-protein signaling 2 [K18154]
* PDE2A (122912616): cGMP-dependent 3',5'-cyclic phosphodiesterase [K18283; EC 3.1.4.17]
* PRKG2 (122889527): cGMP-dependent protein kinase 2 isoform X1 [K19477; EC 2.7.11.12]
* ANO2 (122891022): anoctamin-2 [K19497]
* NCALD (122904388): neurocalcin delta [K19695]
